Menaquinone biosynthesis in Pedionomus torquatus

Class: Quinol/quinone metabolism. Proteins placed by automatic annotation (unreviewed entries).

Member: 4-hydroxybenzoate polyprenyltransferase (EC 2.5.1.39). Genes: Ubiad1 (PEDTOR_R03836, A0A7K6NTH4)
  menadiol + (2E,6E,10E)-geranylgeranyl diphosphate = menaquinol-4 + diphosphate [RHEA:74083]
  all-trans-decaprenyl diphosphate + 4-hydroxybenzoate = 4-hydroxy-3-(all-trans-decaprenyl)benzoate + diphosphate [RHEA:44564]
